Pathway: Cornified envelope formation - Pseudotamlana carrageenivorans
KEGG pathway taj04382
Organism: Pseudotamlana carrageenivorans (Prokaryotes > Bacteria > Bacteroidota > Pseudotamlana)
The steps and any description are KEGG's general ones. This genome's genes are matched to them by orthology.
Class: Organismal Systems > Development and regeneration

Genes
* C1A40_14330: short-chain dehydrogenase/reductase [K04708; EC 1.1.1.102]
* C1A40_06070: glucosylceramidase [K01201; EC 3.2.1.45]
* C1A40_06075: glycosyl hydrolase [K01201; EC 3.2.1.45]
* hutH (C1A40_01045): histidine ammonia-lyase [K01745; EC 4.3.1.3]
* C1A40_07480: histidine ammonia-lyase [K01745; EC 4.3.1.3]
